Organism: Dolosigranulum pigrum ATCC 51524. Proteins placed by automatic annotation (unreviewed entries).

Sub-pathway: XMP from IMP
Step 1 of 1: IMP dehydrogenase (EC 1.1.1.205). Genes: guaB (HMPREF9703_00658, H3NDM7)
  IMP + NAD(+) + H2O = XMP + NADH + H(+) [RHEA:11708]

Pathway: XMP biosynthesis via de novo pathway (purine metabolism) in Dolosigranulum pigrum ATCC 51524.
